Pathway: Mismatch repair - Taylorella equigenitalis 14/56
KEGG pathway teg03430
Organism: Taylorella equigenitalis 14/56 (Prokaryotes > Bacteria > Betaproteobacteria > Taylorella)
Genes are placed on KEGG's reference pathway by orthology. The organism may not use every step.
Class: Genetic Information Processing > Replication and repair

Genes
- mutS (KUK_0458): DNA mismatch repair protein MutS [K03555]
- mutL (KUK_1356): DNA mismatch repair protein [K03572]
- uvrD (KUK_1507): DNA helicase II [K03657; EC 5.6.2.4]
- KUK_0881: Putative helicase [K03657; EC 5.6.2.4]
- KUK_0606: exodeoxyribonuclease VII complex [K03601; EC 3.1.11.6]
- xseB (KUK_0227): exodeoxyribonuclease 7 small subunit [K03602; EC 3.1.11.6]
- recJ (KUK_0517): single-stranded-DNA-specific exonuclease [K07462; EC 3.1.-.-]
- ssb7 (KUK_0792): single-stranded DNA-binding protein [K03111]
- ssb2 (KUK_0793): single-stranded DNA-binding protein [K03111]
- dnaE2 (KUK_0992): DNA polymerase III, alpha subunit [K02337; EC 2.7.7.7]
- KUK_0872: DNA polymerase III beta subunit [K02338; EC 2.7.7.7]
- holA (KUK_0453): =putative DNA polymerase III, delta subunit [K02340; EC 2.7.7.7]
- holB (KUK_0659): DNA polymerase III, delta' subunit [K02341; EC 2.7.7.7]
- KUK_0962: DNA polymerase III, epsilon subunit [K02342; EC 2.7.7.7]
- dnaQ (KUK_0963): DNA polymerase III, epsilon subunit [K02342; EC 2.7.7.7]
- holC (KUK_0044): DNA polymerase III chi subunit [K02339; EC 2.7.7.7]
- ligA (KUK_0082): DNA ligase [K01972; EC 6.5.1.2]
